# Cytoskeleton organisation > actin and tubulin folding > Prefoldin co-chaperone complex > component PFD2

Organism: Gossypium hirsutum
Source: MapMan bin assignment (PLAZA 5.0)

Genes assigned to this bin (2):
- Gohir.A10G210600
- Gohir.D10G218900

Identifier: 20.3.2.2
Parent bin: Cytoskeleton organisation > actin and tubulin folding > Prefoldin co-chaperone complex
